# Protein homeostasis > ubiquitin-proteasome system > ubiquitin-fold protein conjugation > Cullin-based ubiquitylation complexes > CUL3-BTB E3 ubiquitin ligase complexes > BTB/POZ substrate adaptor activities > substate adaptor (LRB)

Organism: Erigeron canadensis
Source: MapMan bin assignment (PLAZA 5.0)

Genes assigned to this bin (2):
- ECA234G1805
- ECA236G2564

Identifier: 19.2.2.8.2.2.2
Parent bin: Protein homeostasis > ubiquitin-proteasome system > ubiquitin-fold protein conjugation > Cullin-based ubiquitylation complexes > CUL3-BTB E3 ubiquitin ligase complexes > BTB/POZ substrate adaptor activities
